A KEGG organism pathway
Organism: Thioalkalivibrio sp. K90mix (Prokaryotes > Bacteria > other Gammaproteobacteria > Thioalkalivibrio)
Genes are placed on KEGG's reference pathway by orthology. The organism may not use every step.

## Reactions
- L-Tyrosine <=> 3-(4-Hydroxyphenyl)pyruvate. L-Tyrosine + 2-Oxoglutarate <=> 3-(4-Hydroxyphenyl)pyruvate + L-Glutamate (R00734, EC 2.6.1.1, 2.6.1.9). Catalysed by aspartate aminotransferase: TK90_1241; histidinol-phosphate aminotransferase: TK90_1208, TK90_0377.
- Prephenate => 3-(4-Hydroxyphenyl)pyruvate. Prephenate + NAD+ <=> 3-(4-Hydroxyphenyl)pyruvate + CO2 + NADH + H+ (R01728, EC 1.3.1.12). Catalysed by prephenate dehydrogenase: TK90_1209.

The pathway described above: Novobiocin biosynthesis - Thioalkalivibrio sp. K90mix
KEGG pathway tkm00401
Class: Metabolism > Biosynthesis of other secondary metabolites
